L-methionine biosynthesis via salvage pathway in Thalassococcus halodurans

Class: Amino-acid biosynthesis. Proteins placed by automatic annotation (unreviewed entries).

Sub-pathway: S-methyl-5-thio-alpha-D-ribose 1-phosphate from S-methyl-5'-thioadenosine (phosphorylase route)
Step 1 of 1: S-methyl-5'-thioadenosine phosphorylase (EC 2.4.2.28). Genes: mtnP (SAMN04488045_0444, A0A1H5T2X2)
  S-methyl-5'-thioadenosine + phosphate = 5-(methylsulfanyl)-alpha-D-ribose 1-phosphate + adenine [RHEA:11852]
